One subsystem of 196024.108 (emmamglass/ProbioticsAndWomensHealth), a genome-scale metabolic model of Aeromonas dhakensis: 3 reactions and 3 genes.
The model file names no subsystems; reactions are grouped by the subsystem or pathway that their identifiers have in BiGG, VMH, KEGG or MetaCyc, so a group may be only a fragment of its pathway.
Identifiers like adh:CK627_21940 are KEGG genes, often of other species, which seem to stand in for this genome's matching genes.

1. GALU, EC 2.7.7.9
   UTP + Glucose-1-phosphate <-> PPi + UDP-glucose  (cytosol)
   Genes: adh:CK627_21940

2. 2,5-dioxopentanoate:NADP+ 5-oxidoreductase, EC 1.2.1.26, 1.2.1.3
   2,5-Dioxopentanoate + H2O + NADP <-> NADPH + 2-Oxoglutarate + 2 H+  (cytosol)
   Genes: bxe:Bxe_A0172

3. D-xylose:NADP+ 1-oxidoreductase, EC 1.1.1.179
   beta-D-Xylose + NADP <-> D-Xylonolactone + NADPH + H+  (cytosol)
   Genes: ahd:AI20_07520

Genes: adh:CK627_21940, bxe:Bxe_A0172, ahd:AI20_07520

Subsystem: Pentose and glucuronate interconversions